L-tryptophan degradation via kynurenine pathway in Agromyces atrinae

Class: Amino-acid degradation. Proteins placed by automatic annotation (unreviewed entries).

Sub-pathway: L-kynurenine from L-tryptophan
Step 1 of 2: tryptophan 2,3-dioxygenase (EC 1.13.11.11). Genes: kynA (ESP50_00065, A0A4Q2M6M2)
  L-tryptophan + O2 = N-formyl-L-kynurenine [RHEA:24536]
